Organism: Hordeum vulgare
Source: MapMan bin assignment (PLAZA 5.0)

Genes assigned to this bin (1):
- Horvu_MOREX_1H01G617900

MapMan bin: RNA processing > pre-mRNA splicing > U6-associated LSm accessory ribonucleoprotein complex > component LSm8
Identifier: 16.2.3.8
Parent bin: RNA processing > pre-mRNA splicing > U6-associated LSm accessory ribonucleoprotein complex
